# Photosynthesis > photophosphorylation > photosystem I > PS-I complex > component PsaE

Organism: Glycine max
Source: MapMan bin assignment (PLAZA 5.0)

Genes assigned to this bin (4):
- LOC100526993 (uncharacterized LOC100526993)
- LOC100811078 (photosystem I reaction center subunit IV A, chloroplastic-like)
- LOC100500098 (uncharacterized LOC100500098)
- LOC100499814 (uncharacterized LOC100499814)

Identifier: 1.1.4.2.5
Parent bin: Photosynthesis > photophosphorylation > photosystem I > PS-I complex
